Organism: Steroidobacter denitrificans. Proteins placed by automatic annotation (unreviewed entries).

Sub-pathway: (S)-malate from isocitrate
Step 2 of 2: malate synthase (EC 2.3.3.9). Genes: glcB (ACG33_01990, A0A127F8N4)
  glyoxylate + acetyl-CoA + H2O = (S)-malate + CoA + H(+) [RHEA:18181]

Pathway: glyoxylate cycle (carbohydrate metabolism) in Steroidobacter denitrificans.
